platelet-derived growth factor signaling pathway
Sus scrofa, Rat Genome Database Pathway Ontology annotations

The PDGF signaling pathway plays an important role in the regulation of cell growth and survival.

Identifier: PW:0000297
Parent terms: is a growth factor signaling pathway; is a signaling pathway pertinent to development
Evidence codes: ISO sequence orthology

Genes annotated directly (1):
- JAK2 (Janus kinase 2): ISO from PID; ISO PMID:15948243

Genes annotated directly: ISO from PID (137):
- RPS6KA3 (ribosomal protein S6 kinase A3)
- ARPC5 (actin related protein 2/3 complex subunit 5)
- RAP1B (RAP1B, member of RAS oncogene family)
- NCK2 (NCK adaptor protein 2)
- JUND (JunD proto-oncogene, AP-1 transcription factor subunit)
- SIPA1 (signal-induced proliferation-associated 1)
- RAB5A (RAB5A, member RAS oncogene family)
- FYN (FYN proto-oncogene, Src family tyrosine kinase)
- CYFIP2 (cytoplasmic FMR1 interacting protein 2)
- HRAS (HRas proto-oncogene, GTPase)
- PTPN1 (protein tyrosine phosphatase non-receptor type 1)
- BRAF (B-Raf proto-oncogene, serine/threonine kinase)
- CTTN (cortactin)
- SOS1 (SOS Ras/Rac guanine nucleotide exchange factor 1)
- FOS (Fos proto-oncogene, AP-1 transcription factor subunit)
- MAPK10 (mitogen-activated protein kinase 10)
- RAP1A (RAP1A, member of RAS oncogene family)
- ABI1 (abl interactor 1)
- CSK (C-terminal Src kinase)
- ACTR2 (actin related protein 2)
- ITGB3 (integrin subunit beta 3)
- WASF2 (WASP family member 2)
- YES1 (YES proto-oncogene 1, Src family tyrosine kinase)
- RAF1 (Raf-1 proto-oncogene, serine/threonine kinase)
- TAGLN (transgelin)
- ACTN4 (actinin alpha 4)
- LYN (LYN proto-oncogene, Src family tyrosine kinase)
- MYOCD (myocardin)
- PTEN (phosphatase and tensin homolog)
- YWHAZ (tyrosine 3-monooxygenase/tryptophan 5-monooxygenase activation protein zeta)
- JAK1 (Janus kinase 1)
- PPP2R2B (protein phosphatase 2 regulatory subunit Bbeta)
- PRKCE (protein kinase C epsilon)
- LCK (LCK proto-oncogene, Src family tyrosine kinase)
- CSNK2A1 (casein kinase 2 alpha 1)
- MAP2K7 (mitogen-activated protein kinase kinase 7)
- USP6NL (USP6 N-terminal like)
- S1PR1 (sphingosine-1-phosphate receptor 1)
- ACTA2 (actin alpha 2, smooth muscle)
- FGR (FGR proto-oncogene, Src family tyrosine kinase)
- YWHAE (tyrosine 3-monooxygenase/tryptophan 5-monooxygenase activation protein epsilon)
- ABL1 (ABL proto-oncogene 1, non-receptor tyrosine kinase)
- NHERF2 (NHERF family PDZ scaffold protein 2)
- JUN (Jun proto-oncogene, AP-1 transcription factor subunit)
- YWHAQ (tyrosine 3-monooxygenase/tryptophan 5-monooxygenase activation protein theta)
- PIK3R3 (phosphoinositide-3-kinase regulatory subunit 3)
- HCK (HCK proto-oncogene, Src family tyrosine kinase)
- STAT3 (signal transducer and activator of transcription 3)
- YWHAB (tyrosine 3-monooxygenase/tryptophan 5-monooxygenase activation protein beta)
- ARHGDIA (Rho GDP dissociation inhibitor alpha)
- PRKCA (protein kinase C alpha)
- RAB4A (RAB4A, member RAS oncogene family)
- CBL (Cbl proto-oncogene)
- PDGFRB (platelet derived growth factor receptor beta)
- PDGFA (platelet derived growth factor subunit A)
- ELK1 (ETS transcription factor ELK1)
- ARPC4 (actin related protein 2/3 complex subunit 4)
- NRAS (NRAS proto-oncogene, GTPase)
- CAV1 (caveolin 1)
- ARPC2 (actin related protein 2/3 complex subunit 2)
- PDGFD (platelet derived growth factor D)
- DOK1 (docking protein 1)
- YWHAG (tyrosine 3-monooxygenase/tryptophan 5-monooxygenase activation protein gamma)
- SHF (Src homology 2 domain containing F)
- NHERF1 (NHERF family PDZ scaffold protein 1)
- RHOA (ras homolog family member A)
- PIK3CB (phosphatidylinositol-4,5-bisphosphate 3-kinase catalytic subunit beta)
- RASA1 (RAS p21 protein activator 1)
- MYC (MYC proto-oncogene, bHLH transcription factor)
- PDGFB (platelet derived growth factor subunit B)
- PIK3CG (phosphatidylinositol-4,5-bisphosphate 3-kinase catalytic subunit gamma)
- PIN1 (peptidylprolyl cis/trans isomerase, NIMA-interacting 1)
- PIK3CA (phosphatidylinositol-4,5-bisphosphate 3-kinase catalytic subunit alpha)
- YWHAH (tyrosine 3-monooxygenase/tryptophan 5-monooxygenase activation protein eta)
- STAT1 (signal transducer and activator of transcription 1)
- BAIAP2 (BAR/IMD domain containing adaptor protein 2)
- GRB2 (growth factor receptor bound protein 2)
- BLK (BLK proto-oncogene, Src family tyrosine kinase)
- EIF2AK2 (eukaryotic translation initiation factor 2 alpha kinase 2)
- PIK3R1 (phosphoinositide-3-kinase regulatory subunit 1)
- RAPGEF1 (Rap guanine nucleotide exchange factor 1)
- VAV2 (vav guanine nucleotide exchange factor 2)
- PIK3R2 (phosphoinositide-3-kinase regulatory subunit 2)
- IFNG (interferon gamma)
- NCK1 (NCK adaptor protein 1)
- PTPRJ (protein tyrosine phosphatase receptor type J)
- RAC1 (Rac family small GTPase 1)
- ARPC1B (actin related protein 2/3 complex subunit 1B)
- EPS8 (EGFR pathway substrate 8, signaling adaptor)
- WASL (WASP like actin nucleation promoting factor)
- BCAR1 (BCAR1 scaffold protein, Cas family member)
- PTPN11 (protein tyrosine phosphatase non-receptor type 11)
- CRKL (CRK like proto-oncogene, adaptor protein)
- CAV3 (caveolin 3)
- PAG1 (phosphoprotein membrane anchor with glycosphingolipid microdomains 1)
- SPHK1 (sphingosine kinase 1)
- DNM2 (dynamin 2)
- PPP2R1A (protein phosphatase 2 scaffold subunit Aalpha)
- KSR1 (kinase suppressor of ras 1)
- MAPK8 (mitogen-activated protein kinase 8)
- PIK3CD (phosphatidylinositol-4,5-bisphosphate 3-kinase catalytic subunit delta)
- PDGFC (platelet derived growth factor C)
- PRKCD (protein kinase C delta)
- STAT5A (signal transducer and activator of transcription 5A)
- AFDN (afadin, adherens junction formation factor)
- PIK3R6 (phosphoinositide-3-kinase regulatory subunit 6)
- MAP2K4 (mitogen-activated protein kinase kinase 4)
- DOCK4 (dedicator of cytokinesis 4)
- MAP2K2 (mitogen-activated protein kinase kinase 2)
- SFN (stratifin)
- MAPK3 (mitogen-activated protein kinase 3)
- BRK1 (BRICK1 subunit of SCAR/WAVE actin nucleating complex)
- ARPC3 (actin related protein 2/3 complex subunit 3)
- PPP2CA (protein phosphatase 2 catalytic subunit alpha)
- PAK1 (p21 (RAC1) activated kinase 1)
- MAPK1 (mitogen-activated protein kinase 1)
- SHC1 (SHC adaptor protein 1)
- MAPK9 (mitogen-activated protein kinase 9)
- GRB10 (growth factor receptor bound protein 10)
- CRK (CRK proto-oncogene, adaptor protein)
- SRC (SRC proto-oncogene, non-receptor tyrosine kinase)
- PDGFRA (platelet derived growth factor receptor alpha)
- ITGAV (integrin subunit alpha V)
- SRF (serum response factor)
- LRP1 (LDL receptor related protein 1)
- PLA2G4A (phospholipase A2 group IVA)
- ARAP1 (ArfGAP with RhoGAP domain, ankyrin repeat and PH domain 1)
- ARHGAP35 (Rho GTPase activating protein 35)
- STAT5B (signal transducer and activator of transcription 5B)
- SLA (Src like adaptor)
- NCKAP1 (NCK associated protein 1)
- PLCG1 (phospholipase C gamma 1)
- MAP2K1 (mitogen-activated protein kinase kinase 1)
- PIK3R5 (phosphoinositide-3-kinase regulatory subunit 5)
- GAB1 (GRB2 associated binding protein 1)
- ACTR3 (actin related protein 3)
- SHB (SH2 domain containing adaptor protein B)
